Fatty acid oxidation in Klebsiella pneumoniae CHS153
Subsystem of AGORA2 Klebsiella pneumoniae CHS153, a genome-scale metabolic model of Klebsiella pneumoniae CHS153, version 2.01. It holds 8 reactions and 11 genes.
Reactions are grouped by the subsystem they have in other AGORA2 strains.

- Acetyl-CoA + Butanoyl-CoA <=> 3-Oxohexanoyl-CoA + Coenzyme A in the cytoplasm. acetyl-CoA C-acyltransferase (butanoyl-CoA) (r) (EC 2.3.1.16), encoded by Klebsiella_pneumoniae_CHS153__.RAST.CDS.2984 or Klebsiella_pneumoniae_CHS153__.RAST.CDS.3827 or Klebsiella_pneumoniae_CHS153__.RAST.CDS.4443 or Klebsiella_pneumoniae_CHS153__.RAST.CDS.78 or Klebsiella_pneumoniae_CHS153__.RAST.CDS.2315 or Klebsiella_pneumoniae_CHS153__.RAST.CDS.2984 or Klebsiella_pneumoniae_CHS153__.RAST.CDS.78 or Klebsiella_pneumoniae_CHS153__.RAST.CDS.4443 or Klebsiella_pneumoniae_CHS153__.RAST.CDS.3827 or Klebsiella_pneumoniae_CHS153__.RAST.CDS.2315 or Klebsiella_pneumoniae_CHS153__.RAST.CDS.331. MetaNetX MNXR343.
- Acetyl-CoA + Hexanoyl-CoA (n-C6:0CoA) <=> 3-Oxooctanoyl-CoA + Coenzyme A in the cytoplasm. acetyl-CoA C-acyltransferase (hexanoyl-CoA) (r) (EC 2.3.1.16), encoded by Klebsiella_pneumoniae_CHS153__.RAST.CDS.4443 or Klebsiella_pneumoniae_CHS153__.RAST.CDS.78 or Klebsiella_pneumoniae_CHS153__.RAST.CDS.3827 or Klebsiella_pneumoniae_CHS153__.RAST.CDS.2984 or Klebsiella_pneumoniae_CHS153__.RAST.CDS.2315. MetaNetX MNXR344.
- Acetyl-CoA + Octanoyl-CoA (n-C8:0CoA) <=> 3-Oxodecanoyl-CoA + Coenzyme A in the cytoplasm. acetyl-CoA C-acyltransferase (octanoyl-CoA) (r) (EC 2.3.1.16), encoded by Klebsiella_pneumoniae_CHS153__.RAST.CDS.2984 or Klebsiella_pneumoniae_CHS153__.RAST.CDS.78 or Klebsiella_pneumoniae_CHS153__.RAST.CDS.4443 or Klebsiella_pneumoniae_CHS153__.RAST.CDS.3827 or Klebsiella_pneumoniae_CHS153__.RAST.CDS.2315. MetaNetX MNXR345.
- Acetyl-CoA + Decanoyl-CoA (n-C10:0CoA) <=> 3-Oxododecanoyl-CoA + Coenzyme A in the cytoplasm. acetyl-CoA C-acyltransferase (decanoyl-CoA) (r) (EC 2.3.1.16), encoded by Klebsiella_pneumoniae_CHS153__.RAST.CDS.2984 or Klebsiella_pneumoniae_CHS153__.RAST.CDS.4443 or Klebsiella_pneumoniae_CHS153__.RAST.CDS.3827 or Klebsiella_pneumoniae_CHS153__.RAST.CDS.78 or Klebsiella_pneumoniae_CHS153__.RAST.CDS.2315. MetaNetX MNXR346.
- Acetyl-CoA + Dodecanoyl-CoA (n-C12:0CoA) <=> 3-Oxotetradecanoyl-CoA + Coenzyme A in the cytoplasm. acetyl-CoA C-acyltransferase (dodecanoyl-CoA) (r) (EC 2.3.1.16), encoded by Klebsiella_pneumoniae_CHS153__.RAST.CDS.3827 or Klebsiella_pneumoniae_CHS153__.RAST.CDS.4443 or Klebsiella_pneumoniae_CHS153__.RAST.CDS.78 or Klebsiella_pneumoniae_CHS153__.RAST.CDS.2984 or Klebsiella_pneumoniae_CHS153__.RAST.CDS.2315. MetaNetX MNXR347.
- Acetyl-CoA + Tetradecanoyl-CoA (n-C14:0CoA) <=> 3-oxopalmitoyl-CoA(4-) + Coenzyme A in the cytoplasm. acetyl-CoA C-acyltransferase (tetradecanoyl-CoA) (r) (EC 2.3.1.16), encoded by Klebsiella_pneumoniae_CHS153__.RAST.CDS.2315 or Klebsiella_pneumoniae_CHS153__.RAST.CDS.4443 or Klebsiella_pneumoniae_CHS153__.RAST.CDS.3827 or Klebsiella_pneumoniae_CHS153__.RAST.CDS.78 or Klebsiella_pneumoniae_CHS153__.RAST.CDS.2984. MetaNetX MNXR348.
- acyl carrier protein + Acetyl-CoA <=> Acetyl-ACP + Coenzyme A in the cytoplasm. Acetyl Coenzyme A Acp Transacylase (EC 2.3.1.38), encoded by Klebsiella_pneumoniae_CHS153__.RAST.CDS.797 and Klebsiella_pneumoniae_CHS153__.RAST.CDS.793. MetaNetX MNXR35617.
- acyl carrier protein + Malonyl-CoA <=> Coenzyme A + Malonyl-[acyl-carrier protein] in the cytoplasm. Malonyl Coenzyme A-Acp Transacylase (EC 2.3.1.85), encoded by Klebsiella_pneumoniae_CHS153__.RAST.CDS.796 or Klebsiella_pneumoniae_CHS153__.RAST.CDS.3480 or Klebsiella_pneumoniae_CHS153__.RAST.CDS.247. MetaNetX MNXR35619.